One subsystem of EMBL GEMs Thioclava dalianensis DLFJ1 1, a genome-scale metabolic model of Thioclava dalianensis DLFJ1 1: 10 reactions and 1 gene.
The model file names no subsystems; reactions are grouped by the subsystem or pathway that their identifiers have in BiGG, VMH, KEGG or MetaCyc, so a group may be only a fragment of its pathway.

reaction | equation | compartment | EC | gene rule | PMID
FASm220 | 3 H+ + (S)-Methylmalonyl-CoA + 2 NADPH + Arachidic acid -> CO2 + CoA + H2O + 2 NADP+ + Methyl behenic acid | cytosol | - | WP_038066579.1 | -
FASm240 | 3 H+ + (S)-Methylmalonyl-CoA + 2 NADPH + Methyl behenic acid -> CO2 + CoA + H2O + 2 NADP+ + Dimethyl lignoceric acid | cytosol | - | WP_038066579.1 | -
FASm260 | 3 H+ + (S)-Methylmalonyl-CoA + 2 NADPH + Dimethyl lignoceric acid -> CO2 + CoA + H2O + 2 NADP+ + Tri-methyl hexacosanoate | cytosol | - | WP_038066579.1 | -
FASm280 | 3 H+ + (S)-Methylmalonyl-CoA + 2 NADPH + Tri-methyl hexacosanoate -> CO2 + CoA + H2O + 2 NADP+ + Tetra-methyl octacosanoate | cytosol | - | WP_038066579.1 | -
PDIMAS | 2 H+ + 2 Tetra-methyl octacosanoate + Phthiocerol A -> 2 H2O + Phthiocerol dimycocerosate A (Mtb) | cytosol | - | - | -
GGLUCT2 | 5 L Glutamyl L alanine -> L-Alanine + 5-Oxoproline | cytosol | - | - | -
PREPTHS | 14 H+ + 2 Malonyl-CoA + 2 (S)-Methylmalonyl-CoA + 10 NADPH + Eicosanoyl-ACP (n-C20:0) -> 2 CO2 + 4 CoA + 5 H2O + 10 NADP+ + Phthiocerol precursor bound ACP | cytosol | - | - | -
PREPHACPH | H2O + Phthiocerol precursor bound ACP -> Acyl carrier protein + H+ + Phthiocerol precursor | cytosol | - | - | -
PHTHDLS | H+ + Phthiocerol precursor -> CO2 + Phthiodolone | cytosol | - | - | -
PHTHS | S-Adenosyl-L-methionine + NADPH + Phthiodolone -> S-Adenosyl-L-homocysteine + NADP+ + Phthiocerol A | cytosol | - | - | -

Subsystem: Membrane Metabolism